Cytoskeleton organisation > actin and tubulin folding > post-CCT Tubulin folding pathway > TFC tubulin folding cofactors > cofactor (TFC-E)
Fragaria vesca, MapMan bin assignment (PLAZA 5.0)

Identifier: 20.3.3.1.5
Parent bin: Cytoskeleton organisation > actin and tubulin folding > post-CCT Tubulin folding pathway > TFC tubulin folding cofactors

Genes assigned to this bin (1):
- FvH4_5g33370
